Clusters of the STRING functional association network
Organism: Oryza glaberrima

Mixed, incl. Sulfite oxidase activity, and Sulfurtransferase TST/MPST-like: I1NQH2_ORYGL, I1NXL3_ORYGL, I1P5A5_ORYGL, I1Q4H9_ORYGL, I1QLK8_ORYGL, I1R659_ORYGL, I1R7Q8_ORYGL
Sulfate assimilation, and Ferredoxin-nitrite reductase activity: I1NMZ8_ORYGL, I1NN00_ORYGL, I1P5B6_ORYGL, I1P8M2_ORYGL, I1PA90_ORYGL, I1PFD1_ORYGL, I1PIN6_ORYGL, I1PND9_ORYGL, I1QB02_ORYGL, I1QBJ7_ORYGL, I1QBJ8_ORYGL, I1QEH1_ORYGL, I1R093_ORYGL, I1R1Q3_ORYGL, I1R5T6_ORYGL
Adenylylsulfate kinase activity, and Ferredoxin-nitrite reductase activity: I1NMZ8_ORYGL, I1NN00_ORYGL, I1P5B6_ORYGL, I1P8M2_ORYGL, I1PFD1_ORYGL, I1PIN6_ORYGL, I1QB02_ORYGL, I1QBJ8_ORYGL, I1QEH1_ORYGL, I1R1Q3_ORYGL
Adenylylsulfate kinase activity, and Ferredoxin-nitrite reductase activity: I1NMZ8_ORYGL, I1P8M2_ORYGL, I1PIN6_ORYGL, I1QB02_ORYGL, I1R1Q3_ORYGL
Chloroplast thylakoid membrane protein complex: I1NWC3_ORYGL, I1NZ48_ORYGL, I1PYT7_ORYGL, I1QS19_ORYGL, I1QVG1_ORYGL
Mixed, incl. De novo UMP biosynthetic process, and Amidase signature (AS) superfamily: I1NJT4_ORYGL, I1NKB4_ORYGL, I1NKQ1_ORYGL, I1NL84_ORYGL, I1NP67_ORYGL, I1NRM3_ORYGL, I1NRT2_ORYGL, I1NSN6_ORYGL, I1NV99_ORYGL, I1NVA0_ORYGL, I1NZY0_ORYGL, I1P1Z0_ORYGL, I1P375_ORYGL, I1P3S8_ORYGL, I1P416_ORYGL, I1P688_ORYGL, I1P8C0_ORYGL, I1P8R5_ORYGL, I1P8R7_ORYGL, I1PEJ5_ORYGL, I1PEV7_ORYGL, I1PF21_ORYGL, I1PI28_ORYGL, I1PIJ2_ORYGL, I1PKC7_ORYGL, I1PNU0_ORYGL, I1PNU2_ORYGL, I1PQW3_ORYGL, I1PR00_ORYGL, I1PRD7_ORYGL, I1PTX3_ORYGL, I1Q5T9_ORYGL, I1QBH1_ORYGL, I1QBH4_ORYGL, I1QBH7_ORYGL, I1QBV8_ORYGL, I1QGW0_ORYGL, I1QHL7_ORYGL, I1QIQ4_ORYGL, I1QM09_ORYGL, I1QMV8_ORYGL, I1QN11_ORYGL, I1QNK4_ORYGL, I1QTI6_ORYGL, I1QTI7_ORYGL, I1QY25_ORYGL, I1R0Q9_ORYGL, GATB, I1R4E1_ORYGL, I1R4E2_ORYGL
Mixed, incl. Amidase signature (AS) superfamily, and Rpp14/Pop5 family: I1NKB4_ORYGL, I1NL84_ORYGL, I1P375_ORYGL, I1P688_ORYGL, I1P8C0_ORYGL, I1PEV7_ORYGL, I1PF21_ORYGL, I1PIJ2_ORYGL, I1PKC7_ORYGL, I1PNU0_ORYGL, I1PRD7_ORYGL, I1PTX3_ORYGL, I1Q5T9_ORYGL, I1QBH1_ORYGL, I1QBH7_ORYGL, I1QHL7_ORYGL, I1QM09_ORYGL, I1QN11_ORYGL, I1QY25_ORYGL, I1R0Q9_ORYGL, GATB, I1R4E1_ORYGL, I1R4E2_ORYGL
Mixed, incl. Oleamide hydrolase activity, and Rpp14/Pop5 family: I1NKB4_ORYGL, I1NL84_ORYGL, I1P375_ORYGL, I1P8C0_ORYGL, I1PEV7_ORYGL, I1PF21_ORYGL, I1PIJ2_ORYGL, I1PRD7_ORYGL, I1PTX3_ORYGL, I1QBH1_ORYGL, I1QBH7_ORYGL, I1QHL7_ORYGL, I1QM09_ORYGL, I1QN11_ORYGL, I1QY25_ORYGL, GATB, I1R4E2_ORYGL
Mixed, incl. Oleamide hydrolase activity, and aspartyl-tRNA aminoacylation: I1NKB4_ORYGL, I1P375_ORYGL, I1P8C0_ORYGL, I1PEV7_ORYGL, I1PIJ2_ORYGL, I1PTX3_ORYGL, I1QHL7_ORYGL, I1QN11_ORYGL, I1QY25_ORYGL, GATB, I1R4E2_ORYGL
aspartyl-tRNA aminoacylation, and glutamyl-tRNA(Gln) amidotransferase complex: I1NKB4_ORYGL, I1P375_ORYGL, I1PEV7_ORYGL, I1QN11_ORYGL, GATB
Mixed, incl. Peptidyl-threonine dephosphorylation, and Armadillo/beta-catenin-like repeats: I1NNK0_ORYGL, I1NU10_ORYGL, I1P084_ORYGL, I1P372_ORYGL, I1P3Y0_ORYGL, I1P6W6_ORYGL, I1PAI2_ORYGL, I1PC05_ORYGL, I1PU17_ORYGL, I1PZV2_ORYGL, I1Q483_ORYGL, I1QBF9_ORYGL, I1QDG0_ORYGL, I1QDG2_ORYGL, I1QIN3_ORYGL, I1QNK5_ORYGL, I1QPL4_ORYGL, I1QQN6_ORYGL, I1QVL5_ORYGL, I1QW26_ORYGL, I1QX36_ORYGL, I1R1B9_ORYGL, I1R8H8_ORYGL
Mixed, incl. Peptidyl-threonine dephosphorylation, and Protein autoubiquitination: I1NNK0_ORYGL, I1P084_ORYGL, I1P372_ORYGL, I1P3Y0_ORYGL, I1P6W6_ORYGL, I1PAI2_ORYGL, I1PC05_ORYGL, I1PZV2_ORYGL, I1Q483_ORYGL, I1QDG0_ORYGL, I1QDG2_ORYGL, I1QIN3_ORYGL, I1QNK5_ORYGL, I1QQN6_ORYGL, I1QVL5_ORYGL, I1QW26_ORYGL, I1QX36_ORYGL, I1R8H8_ORYGL
Mixed, incl. De novo UMP biosynthetic process, and Class A/1 (Rhodopsin-like receptors): I1NJT4_ORYGL, I1NKQ1_ORYGL, I1NP67_ORYGL, I1NRM3_ORYGL, I1NRT2_ORYGL, I1NSN6_ORYGL, I1NV99_ORYGL, I1NVA0_ORYGL, I1NZY0_ORYGL, I1P1Z0_ORYGL, I1P3S8_ORYGL, I1P416_ORYGL, I1P8R5_ORYGL, I1P8R7_ORYGL, I1PEJ5_ORYGL, I1PI28_ORYGL, I1PQW3_ORYGL, I1PR00_ORYGL, I1QBV8_ORYGL, I1QGW0_ORYGL, I1QIQ4_ORYGL, I1QMV8_ORYGL, I1QNK4_ORYGL, I1QTI6_ORYGL, I1QTI7_ORYGL
De novo UMP biosynthetic process, and Class A/1 (Rhodopsin-like receptors): I1NJT4_ORYGL, I1NKQ1_ORYGL, I1NP67_ORYGL, I1NRM3_ORYGL, I1NSN6_ORYGL, I1NV99_ORYGL, I1NVA0_ORYGL, I1NZY0_ORYGL, I1P1Z0_ORYGL, I1P3S8_ORYGL, I1P416_ORYGL, I1P8R5_ORYGL, I1P8R7_ORYGL, I1PI28_ORYGL, I1PQW3_ORYGL, I1PR00_ORYGL, I1QBV8_ORYGL, I1QGW0_ORYGL, I1QTI6_ORYGL, I1QTI7_ORYGL
De novo UMP biosynthetic process, and WPP domain-containing protein 1/2/3: I1NJT4_ORYGL, I1NKQ1_ORYGL, I1NP67_ORYGL, I1NRM3_ORYGL, I1NSN6_ORYGL, I1NV99_ORYGL, I1NVA0_ORYGL, I1NZY0_ORYGL, I1P416_ORYGL, I1PI28_ORYGL, I1PQW3_ORYGL, I1PR00_ORYGL, I1QBV8_ORYGL, I1QGW0_ORYGL, I1QTI7_ORYGL
De novo UMP biosynthetic process, and cytochrome-b5 reductase activity, acting on NAD(P)H: I1NKQ1_ORYGL, I1NP67_ORYGL, I1NRM3_ORYGL, I1NSN6_ORYGL, I1NV99_ORYGL, I1NZY0_ORYGL, I1PI28_ORYGL, I1PQW3_ORYGL, I1QGW0_ORYGL, I1QTI7_ORYGL
cytochrome-b5 reductase activity, acting on NAD(P)H, and Pyrimidine biosynthesis: I1NKQ1_ORYGL, I1NSN6_ORYGL, I1NV99_ORYGL, I1PI28_ORYGL, I1QTI7_ORYGL
Peptidyl-threonine dephosphorylation, and Regulation of seed germination: I1PAI2_ORYGL, I1PC05_ORYGL, I1PZV2_ORYGL, I1Q483_ORYGL, I1QDG0_ORYGL, I1QDG2_ORYGL, I1QIN3_ORYGL, I1QQN6_ORYGL, I1QVL5_ORYGL, I1QX36_ORYGL, I1R8H8_ORYGL
De novo UMP biosynthetic process: I1NP67_ORYGL, I1NRM3_ORYGL, I1NZY0_ORYGL, I1PQW3_ORYGL, I1QGW0_ORYGL
Mixed, incl. Uracil metabolic process, and Orotate phosphoribosyltransferase: I1NJT4_ORYGL, I1NVA0_ORYGL, I1P416_ORYGL, I1PR00_ORYGL, I1QBV8_ORYGL
Peptidyl-threonine dephosphorylation: I1PC05_ORYGL, I1QDG0_ORYGL, I1QQN6_ORYGL, I1QVL5_ORYGL, I1QX36_ORYGL, I1R8H8_ORYGL
Auxin biosynthetic process, and Amidase activity: I1NKM1_ORYGL, I1NKS6_ORYGL, I1NLF9_ORYGL, I1NQ33_ORYGL, I1NRG0_ORYGL, I1P7U5_ORYGL, I1PCV6_ORYGL, I1PG85_ORYGL, I1PG86_ORYGL, I1PG87_ORYGL, I1PGB4_ORYGL, I1PIQ7_ORYGL, I1PIQ8_ORYGL, GU6, I1PJ13_ORYGL, I1PJ57_ORYGL, I1PJ59_ORYGL, I1PJ61_ORYGL, I1PJ62_ORYGL, I1QAA0_ORYGL, I1QSH6_ORYGL, I1QSP8_ORYGL, I1QSP9_ORYGL, I1QT31_ORYGL, I1QYH6_ORYGL, I1QYH8_ORYGL, I1R4N9_ORYGL, I1R6N4_ORYGL
Auxin biosynthetic process, and Amidase activity: I1NLF9_ORYGL, I1NRG0_ORYGL, I1P7U5_ORYGL, I1PG85_ORYGL, I1PG86_ORYGL, I1PG87_ORYGL, I1PGB4_ORYGL, I1PIQ7_ORYGL, I1PIQ8_ORYGL, GU6, I1PJ57_ORYGL, I1PJ61_ORYGL, I1PJ62_ORYGL, I1QAA0_ORYGL, I1QSH6_ORYGL, I1QSP8_ORYGL, I1QSP9_ORYGL, I1QT31_ORYGL, I1R4N9_ORYGL, I1R6N4_ORYGL
Amidase activity, and Auxin biosynthetic process: I1PG85_ORYGL, I1PG87_ORYGL, I1PIQ8_ORYGL, GU6, I1PJ57_ORYGL, I1PJ61_ORYGL, I1QAA0_ORYGL, I1QSH6_ORYGL, I1QSP8_ORYGL, I1QSP9_ORYGL, I1R4N9_ORYGL, I1R6N4_ORYGL
Amidase activity, and Aldehyde oxidase activity: I1PG85_ORYGL, I1PG87_ORYGL, I1PIQ8_ORYGL, GU6, I1PJ57_ORYGL, I1QSP9_ORYGL, I1R6N4_ORYGL
L-tryptophan aminotransferase activity, and indole-3-pyruvate monooxygenase activity: I1NKM1_ORYGL, I1NKS6_ORYGL, I1NQ33_ORYGL, I1PCV6_ORYGL, I1QYH8_ORYGL
Guanine transport, and Allantoin metabolic process: I1NTH5_ORYGL, I1NTM6_ORYGL, I1P2Y0_ORYGL, I1PBX6_ORYGL, I1PCH6_ORYGL, I1PGW4_ORYGL, I1PUI0_ORYGL, I1Q4F1_ORYGL, I1QAT2_ORYGL, I1QZP2_ORYGL, I1R8Z1_ORYGL
Allantoin metabolic process, and Caffeine metabolism: I1NTM6_ORYGL, I1PBX6_ORYGL, I1PCH6_ORYGL, I1PGW4_ORYGL, I1Q4F1_ORYGL, I1QAT2_ORYGL
Guanine transport: I1NTH5_ORYGL, I1P2Y0_ORYGL, I1PUI0_ORYGL, I1QZP2_ORYGL, I1R8Z1_ORYGL
Interconversion of nucleotide di- and triphosphates, and Diphosphotransferase activity: I1NL35_ORYGL, I1NN33_ORYGL, I1NUX0_ORYGL, I1NV05_ORYGL, I1NVI8_ORYGL, I1P0F3_ORYGL, I1P0N0_ORYGL, I1P0P6_ORYGL, I1P1E6_ORYGL, I1P291_ORYGL, I1P2D3_ORYGL, I1P2K8_ORYGL, I1P4U1_ORYGL, I1P5A7_ORYGL, I1P6E0_ORYGL, I1P773_ORYGL, I1P777_ORYGL, I1PA74_ORYGL, I1PB64_ORYGL, I1PIK7_ORYGL, I1PMW4_ORYGL, I1PQS5_ORYGL, I1PSH4_ORYGL, I1PSP9_ORYGL, I1PSQ1_ORYGL, I1PSQ2_ORYGL, I1PT73_ORYGL, I1PXY3_ORYGL, I1PYK3_ORYGL, I1PYK4_ORYGL, I1PYV0_ORYGL, I1PZ55_ORYGL, I1PZW3_ORYGL, I1Q0E4_ORYGL, I1Q1B7_ORYGL, I1QA37_ORYGL, I1QAS5_ORYGL, I1QC46_ORYGL, I1QCC4_ORYGL, I1QEZ6_ORYGL, I1QF04_ORYGL, I1QF68_ORYGL, I1QH88_ORYGL, I1QI60_ORYGL, I1QJ93_ORYGL, I1QPB8_ORYGL, I1QW04_ORYGL, I1QZK5_ORYGL, I1R1V7_ORYGL, I1R543_ORYGL, I1R6X6_ORYGL, I1R6X7_ORYGL, I1R722_ORYGL
Nucleobase-containing compound kinase activity, and Diphosphotransferase activity: I1NN33_ORYGL, I1NUX0_ORYGL, I1NVI8_ORYGL, I1P0F3_ORYGL, I1P0N0_ORYGL, I1P0P6_ORYGL, I1P1E6_ORYGL, I1P291_ORYGL, I1P2D3_ORYGL, I1P2K8_ORYGL, I1P4U1_ORYGL, I1P5A7_ORYGL, I1P6E0_ORYGL, I1P773_ORYGL, I1P777_ORYGL, I1PA74_ORYGL, I1PB64_ORYGL, I1PIK7_ORYGL, I1PMW4_ORYGL, I1PQS5_ORYGL, I1PSP9_ORYGL, I1PSQ1_ORYGL, I1PSQ2_ORYGL, I1PT73_ORYGL, I1PXY3_ORYGL, I1PYK3_ORYGL, I1PYK4_ORYGL, I1PYV0_ORYGL, I1PZ55_ORYGL, I1PZW3_ORYGL, I1Q0E4_ORYGL, I1Q1B7_ORYGL, I1QA37_ORYGL, I1QAS5_ORYGL, I1QC46_ORYGL, I1QCC4_ORYGL, I1QEZ6_ORYGL, I1QF04_ORYGL, I1QF68_ORYGL, I1QH88_ORYGL, I1QJ93_ORYGL, I1QPB8_ORYGL, I1QW04_ORYGL, I1QZK5_ORYGL, I1R1V7_ORYGL, I1R543_ORYGL, I1R6X6_ORYGL, I1R722_ORYGL
Nucleobase-containing compound kinase activity, and Diphosphotransferase activity: I1NUX0_ORYGL, I1NVI8_ORYGL, I1P0F3_ORYGL, I1P0P6_ORYGL, I1P1E6_ORYGL, I1P291_ORYGL, I1P2D3_ORYGL, I1P2K8_ORYGL, I1P4U1_ORYGL, I1P5A7_ORYGL, I1P6E0_ORYGL, I1P773_ORYGL, I1P777_ORYGL, I1PA74_ORYGL, I1PB64_ORYGL, I1PIK7_ORYGL, I1PMW4_ORYGL, I1PQS5_ORYGL, I1PSP9_ORYGL, I1PSQ1_ORYGL, I1PSQ2_ORYGL, I1PXY3_ORYGL, I1PYK3_ORYGL, I1PYK4_ORYGL, I1PYV0_ORYGL, I1PZ55_ORYGL, I1PZW3_ORYGL, I1Q0E4_ORYGL, I1Q1B7_ORYGL, I1QA37_ORYGL, I1QAS5_ORYGL, I1QC46_ORYGL, I1QCC4_ORYGL, I1QEZ6_ORYGL, I1QF04_ORYGL, I1QF68_ORYGL, I1QH88_ORYGL, I1QJ93_ORYGL, I1QPB8_ORYGL, I1QW04_ORYGL, I1QZK5_ORYGL, I1R543_ORYGL, I1R722_ORYGL
Nucleobase-containing compound kinase activity, and RelA/SpoT: I1NUX0_ORYGL, I1NVI8_ORYGL, I1P0F3_ORYGL, I1P1E6_ORYGL, I1P2D3_ORYGL, I1P4U1_ORYGL, I1P5A7_ORYGL, I1P6E0_ORYGL, I1P773_ORYGL, I1P777_ORYGL, I1PA74_ORYGL, I1PB64_ORYGL, I1PIK7_ORYGL, I1PQS5_ORYGL, I1PSP9_ORYGL, I1PSQ1_ORYGL, I1PSQ2_ORYGL, I1PYK3_ORYGL, I1PYK4_ORYGL, I1PYV0_ORYGL, I1PZ55_ORYGL, I1PZW3_ORYGL, I1Q0E4_ORYGL, I1Q1B7_ORYGL, I1QA37_ORYGL, I1QAS5_ORYGL, I1QC46_ORYGL, I1QCC4_ORYGL, I1QEZ6_ORYGL, I1QF04_ORYGL, I1QF68_ORYGL, I1QH88_ORYGL, I1QJ93_ORYGL, I1QPB8_ORYGL, I1QW04_ORYGL, I1QZK5_ORYGL, I1R543_ORYGL, I1R722_ORYGL
Mixed, incl. RelA/SpoT, and UMP kinase activity: I1NVI8_ORYGL, I1P0F3_ORYGL, I1P4U1_ORYGL, I1P5A7_ORYGL, I1PA74_ORYGL, I1PB64_ORYGL, I1PIK7_ORYGL, I1PSP9_ORYGL, I1PSQ1_ORYGL, I1PSQ2_ORYGL, I1PYK3_ORYGL, I1PYK4_ORYGL, I1PYV0_ORYGL, I1PZ55_ORYGL, I1PZW3_ORYGL, I1Q0E4_ORYGL, I1Q1B7_ORYGL, I1QAS5_ORYGL, I1QC46_ORYGL, I1QCC4_ORYGL, I1QJ93_ORYGL, I1QPB8_ORYGL, I1QW04_ORYGL, I1R722_ORYGL
Mixed, incl. UMP kinase activity, and UTP metabolic process: I1NVI8_ORYGL, I1P0F3_ORYGL, I1P4U1_ORYGL, I1P5A7_ORYGL, I1PB64_ORYGL, I1PIK7_ORYGL, I1PSQ1_ORYGL, I1PYK3_ORYGL, I1PYK4_ORYGL, I1PYV0_ORYGL, I1PZ55_ORYGL, I1PZW3_ORYGL, I1Q0E4_ORYGL, I1Q1B7_ORYGL, I1QAS5_ORYGL, I1QCC4_ORYGL, I1QJ93_ORYGL, I1QW04_ORYGL
UMP kinase activity, and Deoxyribonucleotide biosynthetic process: I1NVI8_ORYGL, I1P4U1_ORYGL, I1P5A7_ORYGL, I1PIK7_ORYGL, I1PYK4_ORYGL, I1PYV0_ORYGL, I1PZ55_ORYGL, I1PZW3_ORYGL, I1Q0E4_ORYGL, I1Q1B7_ORYGL, I1QAS5_ORYGL, I1QW04_ORYGL
Deoxyribonucleotide biosynthetic process, and AAA domain: I1P4U1_ORYGL, I1P5A7_ORYGL, I1PYK4_ORYGL, I1PZ55_ORYGL, I1PZW3_ORYGL, I1Q1B7_ORYGL
UMP kinase activity, and Nucleoside diphosphate kinase: I1NVI8_ORYGL, I1PIK7_ORYGL, I1PYV0_ORYGL, I1QAS5_ORYGL, I1QW04_ORYGL
Adenylate kinase activity, and Thiamine binding: I1NUX0_ORYGL, I1P2D3_ORYGL, I1P6E0_ORYGL, I1P773_ORYGL, I1QA37_ORYGL, I1QEZ6_ORYGL, I1QF04_ORYGL, I1QF68_ORYGL, I1QH88_ORYGL, I1QZK5_ORYGL, I1R543_ORYGL
Adenylate kinase activity, and Thiamine binding: I1P6E0_ORYGL, I1QEZ6_ORYGL, I1QF04_ORYGL, I1QF68_ORYGL, I1R543_ORYGL
